Regulon: Bostr.26959s0351 targets
Species: Boechera stricta
Database: PlantRegMap
Method: promoter motif matches that lie in conserved elements or pass the FunTFBS conservation filter

Targets with a functional binding site (FunTFBS) (323):
Bostr.0556s0331, Bostr.7128s0477, Bostr.25993s0555, Bostr.26527s0086, Bostr.30057s0082, Bostr.25993s0321, Bostr.13671s0120, Bostr.18351s0245, Bostr.29827s0233, Bostr.13671s0369, Bostr.3288s0175, Bostr.23794s0465, Bostr.19424s0991, Bostr.13671s0052, Bostr.13129s0100, Bostr.10040s0299, Bostr.7867s1260, Bostr.26527s0085, Bostr.13671s0423, Bostr.19424s0906, Bostr.3148s0167, Bostr.30275s0162, Bostr.10199s0086, Bostr.0556s0414, Bostr.26527s0391,
Bostr.10040s0213, Bostr.23997s0026, Bostr.3359s0135, Bostr.12659s0344, Bostr.13671s0001, Bostr.12722s0031, Bostr.25993s0300, Bostr.10689s0064, Bostr.8819s0177, Bostr.10273s0400, Bostr.19424s0127, Bostr.1460s0031, Bostr.25219s0299, Bostr.26326s0175, Bostr.13671s0349, Bostr.3359s0042, Bostr.15654s0097, Bostr.15654s0062, Bostr.7867s1259, Bostr.13158s0282, Bostr.26833s0153, Bostr.10273s0431, Bostr.26675s0046, Bostr.10689s0078, Bostr.23794s0734,
Bostr.19424s0120, Bostr.22252s0243, Bostr.7200s0043, Bostr.2392s0002, Bostr.25542s0100, Bostr.13129s0363, Bostr.18351s0179, Bostr.8819s0098, Bostr.13158s0016, Bostr.2570s0201, Bostr.13404s0004, Bostr.15697s0398, Bostr.26833s0713, Bostr.2983s0129, Bostr.18351s0431, Bostr.0597s0103, Bostr.13129s0362, Bostr.20903s0009, Bostr.27991s0179, Bostr.29514s0049, Bostr.6758s0034, Bostr.3288s0083, Bostr.7867s1440, Bostr.26833s0263, Bostr.0597s0176,
Bostr.23794s0218, Bostr.26833s0697, Bostr.20332s0005, Bostr.19424s0907, Bostr.7128s0552, Bostr.30275s0262, Bostr.26833s0974, Bostr.12659s0201, Bostr.7867s1237, Bostr.7867s0973, Bostr.25219s0393, Bostr.25219s0073, Bostr.14419s0012, Bostr.2392s0048, Bostr.3640s0166, Bostr.26675s0035, Bostr.26833s0446, Bostr.5022s0108, Bostr.13129s0469, Bostr.23794s0803, Bostr.12659s0243, Bostr.30275s0321, Bostr.25993s0076, Bostr.26833s0165, Bostr.7867s0519,
Bostr.0556s0726, Bostr.13158s0161, Bostr.12722s0026, Bostr.19424s0905, Bostr.29827s0274, Bostr.30275s0351, Bostr.15697s0175, Bostr.2570s0188, Bostr.5325s0073, Bostr.0697s0133, Bostr.20129s0538, Bostr.13129s0078, Bostr.10273s0047, Bostr.19424s0045, Bostr.29827s0287, Bostr.20903s0166, Bostr.13671s0055, Bostr.25219s0226, Bostr.11774s0005, Bostr.7128s0363, Bostr.7365s0006, Bostr.25993s0556, Bostr.13671s0408, Bostr.20055s0090, Bostr.25993s0060,
Bostr.10040s0212, Bostr.12659s0125, Bostr.22252s0279, Bostr.25219s0224, Bostr.29514s0002, Bostr.7128s0644, Bostr.7867s0393, Bostr.7867s1468, Bostr.0556s0448, Bostr.3148s0166, Bostr.22252s0259, Bostr.7200s0143, Bostr.10040s0238, Bostr.30275s0470, Bostr.24513s0164, Bostr.12659s0034, Bostr.25993s0231, Bostr.26675s0318, Bostr.0568s0263, Bostr.7867s1228, Bostr.24513s0180, Bostr.13129s0050, Bostr.21554s0013, Bostr.9345s0046, Bostr.19424s0990,
Bostr.3148s0124, Bostr.10064s0006, Bostr.7200s0185, Bostr.3288s0034, Bostr.29827s0058, Bostr.7867s0941, Bostr.7867s0767, Bostr.26833s0412, Bostr.0568s0154, Bostr.7867s0605, Bostr.18351s0162, Bostr.19424s1077, Bostr.19424s0200, Bostr.2570s0268, Bostr.23794s0295, Bostr.26833s0015, Bostr.10040s0204, Bostr.30275s0322, Bostr.12659s0020, Bostr.12659s0373, Bostr.19424s0697, Bostr.20129s0120, Bostr.15697s0218, Bostr.13129s0343, Bostr.25993s0022,
Bostr.26833s0359, Bostr.24513s0004, Bostr.26326s0063, Bostr.23794s0275, Bostr.20129s0192, Bostr.3288s0123, Bostr.22157s0106, Bostr.19424s1021, Bostr.25993s0234, Bostr.26092s0002, Bostr.2570s0028, Bostr.25219s0223, Bostr.23794s0089, Bostr.26675s0444, Bostr.22252s0182, Bostr.6864s0228, Bostr.22157s0027, Bostr.19424s1076, Bostr.18473s0195, Bostr.20505s0108, Bostr.16335s0058, Bostr.2902s0082, Bostr.22252s0348, Bostr.19424s1022, Bostr.10199s0128,
Bostr.8819s0176, Bostr.12302s0141, Bostr.20055s0038, Bostr.20129s0341, Bostr.0697s0054, Bostr.30275s0248, Bostr.0568s0496, Bostr.20055s0096, Bostr.20129s0541, Bostr.25849s0005, Bostr.23794s0700, Bostr.20903s0010, Bostr.10273s0424, Bostr.22252s0252, Bostr.25463s0149, Bostr.26527s0302, Bostr.25993s0249, Bostr.10273s0013, Bostr.7867s1597, Bostr.18351s0034, Bostr.24513s0169, Bostr.13404s0039, Bostr.15697s0254, Bostr.24513s0046, Bostr.26833s0590,
Bostr.23794s0206, Bostr.18473s0385, Bostr.7128s0015, Bostr.5763s0031, Bostr.3148s0139, Bostr.26833s0262, Bostr.19424s0255, Bostr.5325s0112, Bostr.25219s0352, Bostr.25993s0597, Bostr.27895s0155, Bostr.13671s0368, Bostr.22252s0278, Bostr.3288s0184, Bostr.29223s0175, Bostr.19424s0957, Bostr.6864s0234, Bostr.23794s0528, Bostr.22252s0253, Bostr.10273s0077, Bostr.19424s0109, Bostr.13129s0371, Bostr.13158s0294, Bostr.12659s0345, Bostr.7128s0463,
Bostr.7867s0781, Bostr.20903s0121, Bostr.10273s0218, Bostr.0568s0453, Bostr.28794s0002, Bostr.7867s0232, Bostr.2570s0167, Bostr.7867s0290, Bostr.26833s0428, Bostr.2570s0095, Bostr.0556s0119, Bostr.0568s0262, Bostr.3053s0021, Bostr.0556s0415, Bostr.7867s1334, Bostr.7867s1439, Bostr.27895s0169, Bostr.6758s0061, Bostr.26675s0401, Bostr.13671s0457, Bostr.13158s0293, Bostr.23794s0466, Bostr.22252s0373, Bostr.7867s1199, Bostr.0899s0002,
Bostr.12659s0202, Bostr.25570s0009, Bostr.26833s0141, Bostr.7867s1261, Bostr.17584s0010, Bostr.12659s0010, Bostr.7128s0341, Bostr.26527s0418, Bostr.20903s0101, Bostr.13129s0172, Bostr.30275s0471, Bostr.25542s0029, Bostr.7867s1351, Bostr.20505s0027, Bostr.13129s0173, Bostr.3148s0011, Bostr.25463s0156, Bostr.13671s0456, Bostr.7867s1280, Bostr.28243s0048, Bostr.7867s1469, Bostr.23794s0681, Bostr.19427s0009, Bostr.7867s0478, Bostr.7305s0073,
Bostr.8819s0099, Bostr.13671s0162, Bostr.7867s0470, Bostr.2128s0084, Bostr.26833s0005, Bostr.19424s1098, Bostr.0597s0015, Bostr.15774s0039, Bostr.7365s0005, Bostr.0568s0056, Bostr.10199s0063, Bostr.26833s0427, Bostr.10273s0199, Bostr.10273s0323, Bostr.1460s0047, Bostr.26833s0650, Bostr.27895s0152, Bostr.25463s0283, Bostr.6251s0161, Bostr.26675s0177, Bostr.1774s0016, Bostr.10058s0037, Bostr.23794s0075

Targets with a motif in a conserved element (1037):
Bostr.0124s0038, Bostr.0124s0179, Bostr.0124s0181, Bostr.0556s0008, Bostr.0556s0010, Bostr.0556s0017, Bostr.0556s0047, Bostr.0556s0074, Bostr.0556s0078, Bostr.0556s0091, Bostr.0556s0094, Bostr.0556s0139, Bostr.0556s0182, Bostr.0556s0258, Bostr.0556s0268, Bostr.0556s0313, Bostr.0556s0314, Bostr.0556s0401, Bostr.0556s0451, Bostr.0556s0478, Bostr.0556s0498, Bostr.0556s0585, Bostr.0556s0587, Bostr.0556s0626, Bostr.0556s0630,
Bostr.0556s0682, Bostr.0556s0705, Bostr.0556s0718, Bostr.0556s0733, Bostr.0556s0742, Bostr.0556s0792, Bostr.0568s0016, Bostr.0568s0024, Bostr.0568s0040, Bostr.0568s0044, Bostr.0568s0066, Bostr.0568s0088, Bostr.0568s0090, Bostr.0568s0147, Bostr.0568s0149, Bostr.0568s0166, Bostr.0568s0182, Bostr.0568s0183, Bostr.0568s0187, Bostr.0568s0190, Bostr.0568s0216, Bostr.0568s0239, Bostr.0568s0254, Bostr.0568s0260, Bostr.0568s0267,
Bostr.0568s0268, Bostr.0568s0274, Bostr.0568s0322, Bostr.0568s0333, Bostr.0568s0336, Bostr.0568s0338, Bostr.0568s0356, Bostr.0568s0383, Bostr.0568s0389, Bostr.0568s0397, Bostr.0568s0423, Bostr.0568s0443, Bostr.0568s0454, Bostr.0568s0478, Bostr.0568s0501, Bostr.0568s0521, Bostr.0568s0526, Bostr.0568s0531, Bostr.0597s0077, Bostr.0597s0098, Bostr.0597s0100, Bostr.0597s0114, Bostr.0597s0122, Bostr.0597s0168, Bostr.0697s0022,
Bostr.0697s0062, Bostr.0697s0105, Bostr.10040s0035, Bostr.10040s0059, Bostr.10040s0196, Bostr.10040s0205, Bostr.10040s0233, Bostr.10040s0241, Bostr.10040s0244, Bostr.10064s0012, Bostr.10064s0013, Bostr.10064s0033, Bostr.10064s0037, Bostr.10064s0049, Bostr.10064s0057, Bostr.10089s0024, Bostr.10199s0050, Bostr.10199s0077, Bostr.10199s0090, Bostr.10199s0109, Bostr.10199s0118, Bostr.10199s0157, Bostr.10273s0021, Bostr.10273s0046, Bostr.10273s0050,
Bostr.10273s0073, Bostr.10273s0154, Bostr.10273s0173, Bostr.10273s0178, Bostr.10273s0179, Bostr.10273s0182, Bostr.10273s0216, Bostr.10273s0245, Bostr.10273s0253, Bostr.10273s0293, Bostr.10273s0439, Bostr.10273s0462, Bostr.10273s0476, Bostr.10371s0002, Bostr.10689s0007, Bostr.10689s0042, Bostr.10689s0111, Bostr.10689s0130, Bostr.11568s0013, Bostr.11793s0030, Bostr.11793s0036, Bostr.11793s0037, Bostr.11793s0050, Bostr.11793s0061, Bostr.11793s0127,
Bostr.12302s0027, Bostr.12302s0083, Bostr.12302s0104, Bostr.12302s0129, Bostr.12302s0159, Bostr.12659s0001, Bostr.12659s0006, Bostr.12659s0014, Bostr.12659s0024, Bostr.12659s0028, Bostr.12659s0029, Bostr.12659s0127, Bostr.12659s0161, Bostr.12659s0222, Bostr.12659s0223, Bostr.12659s0249, Bostr.12659s0265, Bostr.12659s0284, Bostr.12659s0287, Bostr.12659s0288, Bostr.12659s0312, Bostr.12659s0348, Bostr.12659s0362, Bostr.12659s0397, Bostr.12659s0413,
Bostr.12659s0421, Bostr.12659s0422, Bostr.12722s0002, Bostr.12722s0036, Bostr.12863s0002, Bostr.13083s0026, Bostr.13083s0047, Bostr.13129s0055, Bostr.13129s0057, Bostr.13129s0058, Bostr.13129s0128, Bostr.13129s0143, Bostr.13129s0148, Bostr.13129s0161, Bostr.13129s0192, Bostr.13129s0255, Bostr.13129s0269, Bostr.13129s0272, Bostr.13129s0369, Bostr.13129s0403, Bostr.13129s0404, Bostr.13129s0414, Bostr.13129s0418, Bostr.13129s0419, Bostr.13129s0472,
Bostr.13129s0494, Bostr.13129s0509, Bostr.13158s0021, Bostr.13158s0022, Bostr.13158s0028, Bostr.13158s0118, Bostr.13158s0140, Bostr.13158s0189, Bostr.13158s0249, Bostr.13158s0262, Bostr.13158s0284, Bostr.13158s0285, Bostr.13158s0289, Bostr.13158s0297, Bostr.13158s0300, Bostr.13158s0313, Bostr.13158s0319, Bostr.13158s0357, Bostr.13175s0003, Bostr.13175s0014, Bostr.13175s0015, Bostr.13175s0016, Bostr.13175s0021, Bostr.13175s0035, Bostr.13175s0051,
Bostr.13175s0054, Bostr.13175s0085, Bostr.13175s0100, Bostr.13208s0005, Bostr.13208s0030, Bostr.13208s0039, Bostr.13208s0046, Bostr.13208s0047, Bostr.13218s0001, Bostr.13404s0049, Bostr.13671s0050, Bostr.13671s0057, Bostr.13671s0071, Bostr.13671s0109, Bostr.13671s0148, Bostr.13671s0149, Bostr.13671s0167, Bostr.13671s0168, Bostr.13671s0196, Bostr.13671s0208, Bostr.13671s0244, Bostr.13671s0258, Bostr.13671s0291, Bostr.13671s0404, Bostr.13671s0411,
Bostr.13671s0437, Bostr.13671s0446, Bostr.13671s0465, Bostr.14419s0061, Bostr.14419s0062, Bostr.1460s0021, Bostr.1460s0029, Bostr.1460s0060, Bostr.1460s0069, Bostr.1460s0072, Bostr.1460s0096, Bostr.1460s0113, Bostr.1460s0194, Bostr.14881s0003, Bostr.15697s0013, Bostr.15697s0057, Bostr.15697s0068, Bostr.15697s0088, Bostr.15697s0115, Bostr.15697s0162, Bostr.15697s0174, Bostr.15697s0176, Bostr.15697s0199, Bostr.15697s0229, Bostr.15697s0288,
Bostr.15697s0345, Bostr.15697s0423, Bostr.15697s0424, Bostr.15697s0451, Bostr.15697s0455, Bostr.15774s0044, Bostr.15774s0157, Bostr.15774s0182, Bostr.15774s0203, Bostr.15774s0256, Bostr.15774s0289, Bostr.15774s0291, Bostr.15774s0347, Bostr.15860s0005, Bostr.16335s0049, Bostr.16335s0073, Bostr.16335s0074, Bostr.16335s0085, Bostr.1774s0017, Bostr.1774s0022, Bostr.17775s0006, Bostr.17775s0017, Bostr.17775s0018, Bostr.18351s0012, Bostr.18351s0027,
Bostr.18351s0066, Bostr.18351s0074, Bostr.18351s0108, Bostr.18351s0203, Bostr.18351s0215, Bostr.18351s0257, Bostr.18351s0259, Bostr.18351s0260, Bostr.18351s0282, Bostr.18351s0324, Bostr.18351s0333, Bostr.18351s0379, Bostr.18351s0401, Bostr.18473s0007, Bostr.18473s0008, Bostr.18473s0046, Bostr.18473s0084, Bostr.18473s0090, Bostr.18473s0101, Bostr.18473s0104, Bostr.18473s0114, Bostr.18473s0142, Bostr.18473s0151, Bostr.18473s0166, Bostr.18473s0253,
Bostr.18473s0259, Bostr.18473s0284, Bostr.18473s0337, Bostr.18473s0347, Bostr.18473s0348, Bostr.18473s0354, Bostr.19046s0009, Bostr.19046s0026, Bostr.19046s0043, Bostr.19046s0044, Bostr.19046s0084, Bostr.19046s0103, Bostr.19424s0023, Bostr.19424s0081, Bostr.19424s0107, Bostr.19424s0111, Bostr.19424s0113, Bostr.19424s0122, Bostr.19424s0134, Bostr.19424s0151, Bostr.19424s0168, Bostr.19424s0174, Bostr.19424s0196, Bostr.19424s0265, Bostr.19424s0345,
Bostr.19424s0347, Bostr.19424s0351, Bostr.19424s0360, Bostr.19424s0361, Bostr.19424s0363, Bostr.19424s0387, Bostr.19424s0403, Bostr.19424s0408, Bostr.19424s0439, Bostr.19424s0451, Bostr.19424s0486, Bostr.19424s0491, Bostr.19424s0526, Bostr.19424s0537, Bostr.19424s0563, Bostr.19424s0598, Bostr.19424s0601, Bostr.19424s0607, Bostr.19424s0629, Bostr.19424s0659, Bostr.19424s0665, Bostr.19424s0670, Bostr.19424s0677, Bostr.19424s0709, Bostr.19424s0740,
Bostr.19424s0770, Bostr.19424s0788, Bostr.19424s0806, Bostr.19424s0834, Bostr.19424s0842, Bostr.19424s0848, Bostr.19424s0851, Bostr.19424s0900, Bostr.19424s0902, Bostr.19424s0903, Bostr.19424s0917, Bostr.19424s0920, Bostr.19424s0926, Bostr.19424s0927, Bostr.19424s0969, Bostr.19424s1017, Bostr.19424s1046, Bostr.19424s1131, Bostr.19427s0040, Bostr.20041s0002, Bostr.20055s0023, Bostr.20055s0040, Bostr.20055s0075, Bostr.20129s0037, Bostr.20129s0044,
Bostr.20129s0057, Bostr.20129s0158, Bostr.20129s0160, Bostr.20129s0175, Bostr.20129s0182, Bostr.20129s0230, Bostr.20129s0266, Bostr.20129s0296, Bostr.20129s0308, Bostr.20129s0345, Bostr.20129s0355, Bostr.20129s0390, Bostr.20129s0431, Bostr.20129s0445, Bostr.20129s0454, Bostr.20129s0458, Bostr.20129s0461, Bostr.20129s0483, Bostr.20129s0533, Bostr.2021s0119, Bostr.2021s0132, Bostr.20505s0029, Bostr.20505s0040, Bostr.20505s0041, Bostr.20505s0065,
Bostr.20505s0066, Bostr.20505s0080, Bostr.20505s0105, Bostr.20505s0107, Bostr.20505s0175, Bostr.20505s0178, Bostr.20903s0005, Bostr.20903s0053, Bostr.20903s0062, Bostr.20903s0070, Bostr.20903s0103, Bostr.20903s0106, Bostr.20903s0135, Bostr.20903s0168, Bostr.20903s0185, Bostr.20910s0012, Bostr.2128s0040, Bostr.2128s0123, Bostr.2128s0127, Bostr.2128s0132, Bostr.2128s0169, Bostr.21942s0007, Bostr.21942s0014, Bostr.2199s0002, Bostr.2199s0015,
Bostr.22157s0008, Bostr.22157s0050, Bostr.22157s0083, Bostr.22252s0040, Bostr.22252s0041, Bostr.22252s0058, Bostr.22252s0080, Bostr.22252s0093, Bostr.22252s0103, Bostr.22252s0104, Bostr.22252s0108, Bostr.22252s0110, Bostr.22252s0127, Bostr.22252s0131, Bostr.22252s0173, Bostr.22252s0178, Bostr.22252s0185, Bostr.22252s0188, Bostr.22252s0189, Bostr.22252s0206, Bostr.22252s0264, Bostr.22252s0265, Bostr.22252s0274, Bostr.22252s0302, Bostr.22252s0332,
Bostr.22252s0342, Bostr.22252s0343, Bostr.22539s0001, Bostr.23794s0011, Bostr.23794s0072, Bostr.23794s0087, Bostr.23794s0115, Bostr.23794s0157, Bostr.23794s0170, Bostr.23794s0241, Bostr.23794s0249, Bostr.23794s0260, Bostr.23794s0262, Bostr.23794s0266, Bostr.23794s0337, Bostr.23794s0351, Bostr.23794s0352, Bostr.23794s0353, Bostr.23794s0360, Bostr.23794s0365, Bostr.23794s0366, Bostr.23794s0371, Bostr.23794s0372, Bostr.23794s0405, Bostr.23794s0406,
Bostr.23794s0432, Bostr.23794s0455, Bostr.23794s0474, Bostr.23794s0476, Bostr.23794s0498, Bostr.23794s0531, Bostr.23794s0577, Bostr.23794s0592, Bostr.23794s0597, Bostr.23794s0598, Bostr.23794s0599, Bostr.23794s0635, Bostr.23794s0649, Bostr.23794s0664, Bostr.23794s0665, Bostr.23794s0667, Bostr.23794s0708, Bostr.23794s0710, Bostr.23794s0711, Bostr.23794s0713, Bostr.23794s0814, Bostr.23794s0856, Bostr.23794s0857, Bostr.23997s0007, Bostr.23997s0008,
Bostr.23997s0009, Bostr.23997s0022, Bostr.23997s0023, Bostr.24399s0001, Bostr.24399s0014, Bostr.24399s0036, Bostr.2444s0001, Bostr.24513s0061, Bostr.24513s0063, Bostr.24513s0064, Bostr.24513s0078, Bostr.24513s0105, Bostr.24513s0106, Bostr.24513s0128, Bostr.24513s0138, Bostr.24513s0179, Bostr.24513s0188, Bostr.24513s0223, Bostr.24561s0001, Bostr.25219s0002, Bostr.25219s0003, Bostr.25219s0026, Bostr.25219s0040, Bostr.25219s0094, Bostr.25219s0113,
Bostr.25219s0117, Bostr.25219s0262, Bostr.25219s0263, Bostr.25219s0265, Bostr.25219s0269, Bostr.25219s0287, Bostr.25219s0303, Bostr.25219s0310, Bostr.25219s0357, Bostr.25219s0360, Bostr.25219s0371, Bostr.25219s0380, Bostr.25219s0388, Bostr.25219s0394, Bostr.25219s0395, Bostr.25219s0396, Bostr.25219s0414, Bostr.25219s0422, Bostr.25219s0468, Bostr.25219s0514, Bostr.25219s0515, Bostr.25219s0527, Bostr.25219s0544, Bostr.25219s0545, Bostr.25219s0556,
Bostr.25375s0016, Bostr.25463s0081, Bostr.25463s0214, Bostr.25463s0225, Bostr.25463s0233, Bostr.25463s0239, Bostr.25463s0247, Bostr.25463s0281, Bostr.25463s0337, Bostr.25463s0354, Bostr.25463s0417, Bostr.25463s0418, Bostr.25494s0008, Bostr.25494s0048, Bostr.25494s0049, Bostr.25542s0004, Bostr.25542s0005, Bostr.25542s0030, Bostr.25542s0035, Bostr.25542s0036, Bostr.25542s0105, Bostr.25542s0123, Bostr.25542s0160, Bostr.25542s0161, Bostr.25542s0176,
Bostr.25542s0177, Bostr.25542s0205, Bostr.25542s0219, Bostr.2570s0005, Bostr.2570s0014, Bostr.2570s0036, Bostr.2570s0098, Bostr.2570s0123, Bostr.2570s0129, Bostr.2570s0184, Bostr.2570s0206, Bostr.2570s0212, Bostr.2570s0213, Bostr.2570s0244, Bostr.2570s0258, Bostr.2570s0280, Bostr.2570s0287, Bostr.2570s0311, Bostr.25993s0024, Bostr.25993s0055, Bostr.25993s0087, Bostr.25993s0106, Bostr.25993s0155, Bostr.25993s0170, Bostr.25993s0171,
Bostr.25993s0174, Bostr.25993s0223, Bostr.25993s0224, Bostr.25993s0233, Bostr.25993s0242, Bostr.25993s0243, Bostr.25993s0254, Bostr.25993s0275, Bostr.25993s0307, Bostr.25993s0371, Bostr.25993s0372, Bostr.25993s0395, Bostr.25993s0403, Bostr.25993s0437, Bostr.25993s0489, Bostr.25993s0506, Bostr.25993s0565, Bostr.25993s0566, Bostr.25993s0591, Bostr.25993s0602, Bostr.26092s0001, Bostr.2618s0006, Bostr.2618s0012, Bostr.2618s0027, Bostr.2618s0038,
Bostr.2618s0063, Bostr.26326s0005, Bostr.26326s0073, Bostr.26527s0040, Bostr.26527s0076, Bostr.26527s0136, Bostr.26527s0162, Bostr.26527s0205, Bostr.26527s0232, Bostr.26527s0243, Bostr.26527s0277, Bostr.26527s0307, Bostr.26527s0319, Bostr.26527s0330, Bostr.26527s0336, Bostr.26527s0339, Bostr.26527s0340, Bostr.26527s0353, Bostr.26527s0379, Bostr.26527s0471, Bostr.26675s0039, Bostr.26675s0130, Bostr.26675s0162, Bostr.26675s0172, Bostr.26675s0208,
Bostr.26675s0283, Bostr.26675s0346, Bostr.26675s0400, Bostr.26675s0405, Bostr.26675s0436, Bostr.26689s0001, Bostr.26833s0033, Bostr.26833s0038, Bostr.26833s0046, Bostr.26833s0072, Bostr.26833s0073, Bostr.26833s0105, Bostr.26833s0124, Bostr.26833s0143, Bostr.26833s0154, Bostr.26833s0171, Bostr.26833s0180, Bostr.26833s0198, Bostr.26833s0204, Bostr.26833s0236, Bostr.26833s0243, Bostr.26833s0300, Bostr.26833s0338, Bostr.26833s0375, Bostr.26833s0410,
Bostr.26833s0438, Bostr.26833s0473, Bostr.26833s0481, Bostr.26833s0498, Bostr.26833s0526, Bostr.26833s0527, Bostr.26833s0658, Bostr.26833s0680, Bostr.26833s0735, Bostr.26833s0736, Bostr.26833s0737, Bostr.26833s0741, Bostr.26833s0761, Bostr.26833s0833, Bostr.26833s0891, Bostr.26833s0902, Bostr.26833s0955, Bostr.26959s0005, Bostr.26959s0006, Bostr.26959s0139, Bostr.26959s0165, Bostr.26959s0173, Bostr.26959s0232, Bostr.26959s0241, Bostr.26959s0272,
Bostr.26959s0351, Bostr.26959s0383, Bostr.27895s0032, Bostr.27895s0046, Bostr.27895s0125, Bostr.27991s0019, Bostr.27991s0020, Bostr.27991s0026, Bostr.27991s0028, Bostr.27991s0029, Bostr.27991s0036, Bostr.27991s0067, Bostr.27991s0136, Bostr.27991s0160, Bostr.27991s0189, Bostr.28243s0011, Bostr.28243s0022, Bostr.28243s0024, Bostr.28243s0025, Bostr.28243s0040, Bostr.28625s0006, Bostr.28625s0100, Bostr.28625s0108, Bostr.28625s0114, Bostr.28625s0140,
Bostr.28625s0141, Bostr.28625s0153, Bostr.28625s0179, Bostr.28625s0188, Bostr.28625s0190, Bostr.28625s0204, Bostr.28625s0217, Bostr.28625s0219, Bostr.28625s0229, Bostr.28625s0265, Bostr.28625s0274, Bostr.28625s0295, Bostr.2902s0001, Bostr.2902s0022, Bostr.2902s0028, Bostr.2902s0075, Bostr.2902s0104, Bostr.2902s0106, Bostr.2902s0107, Bostr.2902s0144, Bostr.2902s0184, Bostr.2902s0190, Bostr.2902s0191, Bostr.2902s0218, Bostr.2902s0220,
Bostr.2902s0232, Bostr.2902s0233, Bostr.2902s0287, Bostr.2902s0364, Bostr.2902s0372, Bostr.29044s0040, Bostr.29044s0055, Bostr.29044s0101, Bostr.29044s0104, Bostr.29044s0111, Bostr.29223s0013, Bostr.29223s0017, Bostr.29223s0047, Bostr.29223s0058, Bostr.29223s0103, Bostr.29223s0112, Bostr.29223s0123, Bostr.29223s0136, Bostr.29246s0012, Bostr.29344s0006, Bostr.29505s0012, Bostr.29505s0024, Bostr.29514s0047, Bostr.29827s0055, Bostr.29827s0059,
Bostr.29827s0064, Bostr.29827s0082, Bostr.29827s0105, Bostr.29827s0122, Bostr.29827s0206, Bostr.29827s0210, Bostr.29827s0245, Bostr.29827s0268, Bostr.2983s0015, Bostr.2983s0016, Bostr.2983s0080, Bostr.2983s0081, Bostr.2983s0109, Bostr.2983s0110, Bostr.2983s0170, Bostr.2983s0181, Bostr.2983s0185, Bostr.2983s0216, Bostr.2983s0223, Bostr.30057s0039, Bostr.30275s0007, Bostr.30275s0022, Bostr.30275s0062, Bostr.30275s0075, Bostr.30275s0104,
Bostr.30275s0119, Bostr.30275s0155, Bostr.30275s0165, Bostr.30275s0175, Bostr.30275s0185, Bostr.30275s0195, Bostr.30275s0239, Bostr.30275s0240, Bostr.30275s0302, Bostr.30275s0323, Bostr.30275s0337, Bostr.30275s0349, Bostr.30275s0381, Bostr.30275s0385, Bostr.30275s0416, Bostr.30275s0440, Bostr.30275s0479, Bostr.3148s0023, Bostr.3148s0027, Bostr.3148s0035, Bostr.3148s0038, Bostr.3148s0125, Bostr.3148s0132, Bostr.3148s0211, Bostr.3148s0225,
Bostr.3148s0280, Bostr.3288s0073, Bostr.3288s0101, Bostr.3288s0102, Bostr.3288s0183, Bostr.3288s0214, Bostr.3359s0006, Bostr.3359s0030, Bostr.3359s0133, Bostr.3359s0134, Bostr.3359s0157, Bostr.3640s0055, Bostr.3640s0093, Bostr.3640s0100, Bostr.3640s0109, Bostr.3640s0114, Bostr.3751s0003, Bostr.3751s0023, Bostr.3877s0034, Bostr.3877s0035, Bostr.3877s0063, Bostr.4824s0002, Bostr.4824s0024, Bostr.4824s0041, Bostr.4824s0045,
Bostr.4824s0062, Bostr.4824s0069, Bostr.4824s0071, Bostr.5022s0005, Bostr.5022s0010, Bostr.5022s0057, Bostr.5022s0123, Bostr.5022s0134, Bostr.5022s0151, Bostr.5022s0159, Bostr.5325s0048, Bostr.5325s0095, Bostr.5325s0100, Bostr.5325s0110, Bostr.5325s0142, Bostr.5325s0143, Bostr.5325s0145, Bostr.5763s0014, Bostr.5763s0019, Bostr.5763s0020, Bostr.5763s0053, Bostr.5763s0067, Bostr.6192s0002, Bostr.6251s0013, Bostr.6251s0057,
Bostr.6251s0062, Bostr.6251s0120, Bostr.6251s0144, Bostr.6251s0162, Bostr.6251s0164, Bostr.6758s0002, Bostr.6758s0017, Bostr.6758s0065, Bostr.6864s0006, Bostr.6864s0031, Bostr.6864s0036, Bostr.6864s0047, Bostr.6864s0048, Bostr.6864s0168, Bostr.6864s0218, Bostr.6864s0222, Bostr.6864s0225, Bostr.6864s0229, Bostr.6864s0245, Bostr.6864s0249, Bostr.6864s0275, Bostr.7128s0021, Bostr.7128s0024, Bostr.7128s0025, Bostr.7128s0034,
Bostr.7128s0067, Bostr.7128s0074, Bostr.7128s0130, Bostr.7128s0139, Bostr.7128s0140, Bostr.7128s0218, Bostr.7128s0219, Bostr.7128s0240, Bostr.7128s0252, Bostr.7128s0253, Bostr.7128s0258, Bostr.7128s0282, Bostr.7128s0320, Bostr.7128s0362, Bostr.7128s0413, Bostr.7128s0446, Bostr.7128s0461, Bostr.7128s0472, Bostr.7128s0475, Bostr.7128s0507, Bostr.7128s0583, Bostr.7128s0607, Bostr.7128s0633, Bostr.7128s0634, Bostr.7128s0635,
Bostr.7128s0639, Bostr.7200s0012, Bostr.7200s0045, Bostr.7200s0046, Bostr.7200s0059, Bostr.7200s0095, Bostr.7200s0136, Bostr.7200s0166, Bostr.7200s0191, Bostr.7305s0013, Bostr.7305s0021, Bostr.7305s0031, Bostr.7305s0070, Bostr.7305s0083, Bostr.7365s0023, Bostr.7365s0030, Bostr.7867s0037, Bostr.7867s0137, Bostr.7867s0253, Bostr.7867s0295, Bostr.7867s0320, Bostr.7867s0337, Bostr.7867s0346, Bostr.7867s0390, Bostr.7867s0416,
Bostr.7867s0418, Bostr.7867s0451, Bostr.7867s0457, Bostr.7867s0458, Bostr.7867s0461, Bostr.7867s0479, Bostr.7867s0480, Bostr.7867s0490, Bostr.7867s0491, Bostr.7867s0512, Bostr.7867s0513, Bostr.7867s0532, Bostr.7867s0536, Bostr.7867s0573, Bostr.7867s0608, Bostr.7867s0632, Bostr.7867s0633, Bostr.7867s0634, Bostr.7867s0652, Bostr.7867s0657, Bostr.7867s0661, Bostr.7867s0707, Bostr.7867s0739, Bostr.7867s0787, Bostr.7867s0799,
Bostr.7867s0800, Bostr.7867s0806, Bostr.7867s0830, Bostr.7867s0834, Bostr.7867s0925, Bostr.7867s0927, Bostr.7867s0958, Bostr.7867s0975, Bostr.7867s0976, Bostr.7867s0988, Bostr.7867s0998, Bostr.7867s1084, Bostr.7867s1108, Bostr.7867s1109, Bostr.7867s1135, Bostr.7867s1141, Bostr.7867s1171, Bostr.7867s1209, Bostr.7867s1225, Bostr.7867s1251, Bostr.7867s1272, Bostr.7867s1278, Bostr.7867s1342, Bostr.7867s1343, Bostr.7867s1359,
Bostr.7867s1389, Bostr.7867s1398, Bostr.7867s1403, Bostr.7867s1409, Bostr.7867s1421, Bostr.7867s1427, Bostr.7867s1458, Bostr.7867s1509, Bostr.7867s1519, Bostr.7867s1527, Bostr.7867s1622, Bostr.7903s0007, Bostr.7903s0019, Bostr.7903s0034, Bostr.7903s0057, Bostr.7903s0130, Bostr.7903s0131, Bostr.7903s0136, Bostr.7903s0164, Bostr.7921s0001, Bostr.8705s0015, Bostr.8819s0014, Bostr.8819s0015, Bostr.8819s0069, Bostr.8819s0133,
Bostr.8819s0147, Bostr.9081s0005, Bostr.9345s0008, Bostr.9345s0010, Bostr.9345s0015, Bostr.9345s0065, Bostr.9600s0034, Bostr.9638s0032, Bostr.9638s0033, Bostr.9638s0049, Bostr.9638s0085, Bostr.9638s0115
